Pathway: Alanine, aspartate and glutamate metabolism - Thermacetogenium phaeum
KEGG pathway tpz00250
Organism: Thermacetogenium phaeum (Prokaryotes > Bacteria > Clostridia > Thermacetogenium)
The steps and any description are KEGG's general ones. This genome's genes are matched to them by orthology.
Class: Metabolism > Amino acid metabolism

Reactions:
- 4-Aminobutanoate <=> Succinate semialdehyde. 4-Aminobutanoate + 2-Oxoglutarate <=> Succinate semialdehyde + L-Glutamate (R01648, EC 2.6.1.19). Catalysed by 4-aminobutyrate aminotransferase / (S)-3-amino-2-methylpropionate transaminase / 5-aminovalerate transaminase: Tph_c22330.
- L-Glutamate => L-Glutamine. ATP + L-Glutamate + Ammonia <=> ADP + Orthophosphate + L-Glutamine (R00253, EC 6.3.1.2). Catalysed by glutamine synthetase: glnA3 (Tph_c12980), glnA4 (Tph_c12990), glnA1 (Tph_c08620).
- L-Glutamine => Ammonia + L-Glutamate. L-Glutamine + H2O <=> L-Glutamate + Ammonia (R00256, EC 3.5.1.2, 6.3.5.5). Catalysed by carbamoyl-phosphate synthase large subunit: carb (Tph_c14450); carbamoyl-phosphate synthase small subunit: carA (Tph_c14460); phosphoribosylformylglycinamidine synthase subunit PurQ / glutaminase: purQ (Tph_c08450).
- L-Glutamine => Carbamoyl phosphate. 2 ATP + L-Glutamine + HCO3- + H2O <=> 2 ADP + Orthophosphate + L-Glutamate + Carbamoyl phosphate (R00575, EC 6.3.5.5). Catalysed by carbamoyl-phosphate synthase large subunit: carb; carbamoyl-phosphate synthase small subunit: carA.
- 2-Oxoglutaramate => 2-Oxoglutarate. 2-Oxoglutaramate + H2O <=> 2-Oxoglutarate + Ammonia (R00269, EC 3.5.1.3). Catalysed by omega-amidase: nit (Tph_c04690).
- L-Glutamine => D-Glucosamine 6-phosphate. L-Glutamine + D-Fructose 6-phosphate <=> L-Glutamate + D-Glucosamine 6-phosphate (R00768, EC 2.6.1.16). Catalysed by glutamine---fructose-6-phosphate transaminase (isomerizing): glmS (Tph_c19720).
- L-Glutamine => 5-Phosphoribosylamine. 5-Phosphoribosylamine + Diphosphate + L-Glutamate <=> L-Glutamine + 5-Phospho-alpha-D-ribose 1-diphosphate + H2O (R01072, EC 2.4.2.14). Catalysed by amidophosphoribosyltransferase: purF (Tph_c08470).
- 2-Oxosuccinamate => Oxaloacetate. 2-Oxosuccinamate + H2O <=> Oxaloacetate + Ammonia (R00348, EC 3.5.1.3). Catalysed by omega-amidase: nit.
- L-Aspartate => Oxaloacetate. L-Aspartate + H2O + Oxygen <=> Oxaloacetate + Ammonia + Hydrogen peroxide (R00357, EC 1.4.3.16). Catalysed by L-aspartate oxidase: nadB (Tph_c26620).
- L-Aspartate <=> L-Asparagine. ATP + L-Aspartate + L-Glutamine + H2O <=> AMP + Diphosphate + L-Asparagine + L-Glutamate (R00578, EC 6.3.5.4). Catalysed by asparagine synthase (glutamine-hydrolysing): asnB (Tph_c08630).
- L-Aspartate => N6-(1,2-Dicarboxyethyl)-AMP. GTP + IMP + L-Aspartate <=> GDP + Orthophosphate + N6-(1,2-Dicarboxyethyl)-AMP (R01135, EC 6.3.4.4). Catalysed by adenylosuccinate synthase: purA (Tph_c00890).
- N6-(1,2-Dicarboxyethyl)-AMP => Fumarate. N6-(1,2-Dicarboxyethyl)-AMP <=> Fumarate + AMP (R01083, EC 4.3.2.2). Catalysed by adenylosuccinate lyase: purB (Tph_c08430).
- L-Aspartate => N-Carbamoyl-L-aspartate. Carbamoyl phosphate + L-Aspartate <=> Orthophosphate + N-Carbamoyl-L-aspartate (R01397, EC 2.1.3.2). Catalysed by aspartate carbamoyltransferase catalytic subunit: pyrB (Tph_c14480).
- L-Aspartate => N-(L-Arginino)succinate. ATP + L-Citrulline + L-Aspartate <=> AMP + Diphosphate + N-(L-Arginino)succinate (R01954, EC 6.3.4.5). Catalysed by argininosuccinate synthase: argG (Tph_c25430).
- N-(L-Arginino)succinate => Fumarate. N-(L-Arginino)succinate <=> Fumarate + L-Arginine (R01086, EC 4.3.2.1). Catalysed by argininosuccinate lyase: argH (Tph_c25420).
